Organism: Oryza brachyantha
Source: MapMan bin assignment (PLAZA 5.0)

Genes assigned to this bin (1):
- OB02G11080

MapMan bin: Photosynthesis > photophosphorylation > photosystem II > assembly > assembly factor (LPA3)
Identifier: 1.1.1.3.3
Parent bin: Photosynthesis > photophosphorylation > photosystem II > assembly
